Organism: Robiginitalea biformata HTCC2501, genome GCF_000024125.1 (Bacteroidota); 13 of 14 orthologous groups of one pathway present.

- GlnS, Glutamyl-tRNA synthetase (COG0008; EC 6.1.1.17): RB2501_RS03435 (WP_015753351.1, 506 aa), RB2501_RS03460 (WP_041327457.1, 562 aa)
  tRNA(Glu) + L-glutamate + ATP = L-glutamyl-tRNA(Glu) + AMP + diphosphate
- HemA, Glutamyl-tRNA reductase (COG0373; EC 1.2.1.70): RB2501_RS02685 (WP_015753189.1, 418 aa)
  (S)-4-amino-5-oxopentanoate + tRNA(Glu) + NADP(+) = L-glutamyl-tRNA(Glu) + NADPH + H(+)
- HemL, Glutamate-1-semialdehyde aminotransferase (COG0001; EC 5.4.3.8): RB2501_RS05815 (WP_015753835.1, 427 aa)
  (S)-4-amino-5-oxopentanoate = 5-aminolevulinate
- HemB, Delta-aminolevulinic acid dehydratase (porphobilinogen synthase) (COG0113; EC 4.2.1.24): RB2501_RS02655 (WP_015753183.1, 329 aa)
  2 5-aminolevulinate = porphobilinogen + 2 H2O + H(+)
- HemC, Porphobilinogen deaminase (COG0181; EC 2.5.1.61): RB2501_RS02680 (WP_015753188.1, 315 aa)
  4 porphobilinogen + H2O = hydroxymethylbilane + 4 NH4(+)
- HemD, Uroporphyrinogen-III synthase (COG1587; EC 4.2.1.75): RB2501_RS02675 (WP_015753187.1, 223 aa), RB2501_RS04930 (WP_015753654.1, 248 aa)
  hydroxymethylbilane = uroporphyrinogen III + H2O
- HemE, Uroporphyrinogen-III decarboxylase (COG0407; EC 4.1.1.37): RB2501_RS02670 (WP_015753186.1, 349 aa)
  uroporphyrinogen III + 4 H(+) = coproporphyrinogen III + 4 CO2
- HemF, Coproporphyrinogen III oxidase, oxygen-dependent (COG0408; EC 1.3.3.3): RB2501_RS02665 (WP_015753185.1, 300 aa)
  coproporphyrinogen III + O2 + 2 H(+) = protoporphyrinogen IX + 2 CO2 + 2 H2O
- HemN, Coproporphyrinogen III oxidase, SAM-dependent (COG0635; EC 1.3.98.3): RB2501_RS00770 (WP_012813738.1, 377 aa), RB2501_RS00885 (WP_012813762.1, 452 aa)
  coproporphyrinogen III + 2 S-adenosyl-L-methionine = protoporphyrinogen IX + 2 5'-deoxyadenosine + 2 L-methionine + 2 CO2
- FldA, Protoporphyrinogen IX dehydrogenase (menaquionone) (COG0716; EC 1.3.5.3): RB2501_RS13465 (WP_015755405.1, 199 aa)
  protoporphyrinogen IX + 3 a quinone = protoporphyrin IX + 3 a quinol
- HemJ, Protoporphyrinogen oxidase HemJ (COG1981; EC 1.3.99.-): RB2501_RS02545 (WP_015753161.1, 184 aa)
- HemH, Protoheme ferro-lyase (ferrochelatase) (COG0276; EC 4.99.1.1): RB2501_RS02710 (WP_015753194.1, 344 aa)
- CysG2, Siroheme synthase (precorrin-2 oxidase/ferrochelatase domain) (COG1648; EC 1.3.1.76): RB2501_RS15475 (WP_015755818.1, 195 aa)
  precorrin-2 + NAD(+) = sirohydrochlorin + NADH + 2 H(+)
Not found in this genome: HemY (COG1232)

Pathway or system: Heme biosynthesis.
